Organism: Blastomyces silverae. Proteins placed by automatic annotation (unreviewed entries).

Sub-pathway: sirohydrochlorin from precorrin-2
Step 1 of 1: precorrin-2 dehydrogenase (EC 1.3.1.76). Genes: EMPG_17911 (A0A0H1B678)
  precorrin-2 + NAD(+) = sirohydrochlorin + NADH + 2 H(+) [RHEA:15613]

Pathway: siroheme biosynthesis (porphyrin-containing compound metabolism) in Blastomyces silverae.
